# Pinene, camphor and geraniol degradation - Stenotrophomonas maltophilia K279a
KEGG pathway sml00907
Organism: Stenotrophomonas maltophilia K279a (Prokaryotes > Bacteria > other Gammaproteobacteria > Stenotrophomonas)
Genes are placed on KEGG's reference pathway by orthology. The organism may not use every step.
Class: Metabolism > Metabolism of terpenoids and polyketides

## Reactions
- 3-Hydroxy-3-(4-methylpent-3-en-1-yl)glutaryl-CoA => 7-Methyl-3-oxo-6-octenoyl-CoA. 3-Hydroxy-3-(4-methylpent-3-en-1-yl)glutaryl-CoA <=> 7-Methyl-3-oxo-6-octenoyl-CoA + Acetate (R08090, EC 4.1.3.4). Catalysed by hydroxymethylglutaryl-CoA lyase: hmgcL (Smlt2207).
- 7-Methyl-3-oxo-6-octenoyl-CoA => 5-Methylhex-4-enoyl-CoA. 7-Methyl-3-oxo-6-octenoyl-CoA + CoA <=> 5-Methylhex-4-enoyl-CoA + Acetyl-CoA (R08091, EC 2.3.1.16). Catalysed by acetyl-CoA acyltransferase: Smlt2051.
- (2E)-5-Methylhexa-2,4-dienoyl-CoA => 3-Hydroxy-5-methylhex-4-enoyl-CoA. (2E)-5-Methylhexa-2,4-dienoyl-CoA + H2O <=> 3-Hydroxy-5-methylhex-4-enoyl-CoA (R08093, EC 4.2.1.17). Catalysed by 3-hydroxyacyl-CoA dehydrogenase / enoyl-CoA hydratase / 3-hydroxybutyryl-CoA epimerase: Smlt3556.
- 3-Hydroxy-5-methylhex-4-enoyl-CoA => 5-Methyl-3-oxo-4-hexenoyl-CoA. 3-Hydroxy-5-methylhex-4-enoyl-CoA + NAD+ <=> 5-Methyl-3-oxo-4-hexenoyl-CoA + NADH + H+ (R08094, EC 1.1.1.35). Catalysed by 3-hydroxyacyl-CoA dehydrogenase / enoyl-CoA hydratase / 3-hydroxybutyryl-CoA epimerase: Smlt3556.
- 5-Methyl-3-oxo-4-hexenoyl-CoA => 3-Methylcrotonyl-CoA. 5-Methyl-3-oxo-4-hexenoyl-CoA + CoA <=> 3-Methylcrotonyl-CoA + Acetyl-CoA (R08095, EC 2.3.1.16). Catalysed by acetyl-CoA acyltransferase: Smlt2051.
- cis-2-Methyl-5-isopropylhexa-2,5-dienoyl-CoA => 3-Hydroxy-2,6-dimethyl-5-methylene-heptanoyl-CoA. cis-2-Methyl-5-isopropylhexa-2,5-dienoyl-CoA + H2O <=> 3-Hydroxy-2,6-dimethyl-5-methylene-heptanoyl-CoA (R06411, EC 4.2.1.17). Catalysed by 3-hydroxyacyl-CoA dehydrogenase / enoyl-CoA hydratase / 3-hydroxybutyryl-CoA epimerase: Smlt3556.
- trans-2-Methyl-5-isopropylhexa-2,5-dienoyl-CoA => 3-Hydroxy-2,6-dimethyl-5-methylene-heptanoyl-CoA. trans-2-Methyl-5-isopropylhexa-2,5-dienoyl-CoA + H2O <=> 3-Hydroxy-2,6-dimethyl-5-methylene-heptanoyl-CoA (R06412, EC 4.2.1.17). Catalysed by 3-hydroxyacyl-CoA dehydrogenase / enoyl-CoA hydratase / 3-hydroxybutyryl-CoA epimerase: Smlt3556.
- Links (R)-(+)-Citronellal and Citronellate. (R)-(+)-Citronellal + NAD+ + H2O <=> Citronellate + NADH + H+ (R08087, EC 1.2.1.-). Catalysed by citronellol/citronellal dehydrogenase: Smlt3879.
- Links (S)-(-)-Citronellal and Citronellate. (S)-(-)-Citronellal + NAD+ + H2O <=> Citronellate + NADH + H+ (R08096, EC 1.2.1.-). Catalysed by citronellol/citronellal dehydrogenase: Smlt3879.
- Links beta-Citronellol and (R)-(+)-Citronellal. beta-Citronellol + NAD+ <=> (R)-(+)-Citronellal + NADH + H+ (R10125, EC 1.1.1.-). Catalysed by citronellol/citronellal dehydrogenase: Smlt3879.
- Links (-)-Citronellol and (S)-(-)-Citronellal. (-)-Citronellol + NAD+ <=> (S)-(-)-Citronellal + NADH + H+ (R10126, EC 1.1.1.-). Catalysed by citronellol/citronellal dehydrogenase: Smlt3879.

## Compounds on the reference map, across all species
Acetyl-CoA; 2-Methylpropanoyl-CoA; (+)-Camphor; (-)-Camphor; 3-(4-Methylpent-3-en-1-yl)pent-2-enedioyl-CoA; Geranial; Geraniol; Geranoyl-CoA; alpha-Pinene-oxide; 5-Oxo-1,2-campholide; (+)-Bornane-2,5-dione; 3-Methylcrotonyl-CoA; (+)-exo-5-Hydroxycamphor; (Z)-2-Methyl-5-isopropylhexa-2,5-dienal; 3-Hydroxy-3-(4-methylpent-3-en-1-yl)glutaryl-CoA; [(1R)-2,2,3-Trimethyl-5-oxocyclopent-3-enyl]acetyl-CoA; cis-Citral; (R)-(+)-Citronellal; beta-Citronellol; Nerol; alpha-Pinene; Pinocarvone; (S)-(-)-Citronellal; (-)-Citronellol; Myrtenol; Myrtenal; Myrtenic acid; Pinocarveol; trans-2-Methyl-5-isopropylhexa-2,5-dienal; trans-2-Methyl-5-isopropylhexa-2,5-dienoic acid; cis-2-Methyl-5-isopropylhexa-2,5-dienoic acid; trans-2-Methyl-5-isopropylhexa-2,5-dienoyl-CoA; cis-2-Methyl-5-isopropylhexa-2,5-dienoyl-CoA; 3-Hydroxy-2,6-dimethyl-5-methylene-heptanoyl-CoA; 2,6-Dimethyl-5-methylene-3-oxo-heptanoyl-CoA; 3-Isopropylbut-3-enoyl-CoA; 3-Isopropyl-3-butenoic acid; Geranic acid; Citronellate; Citronellyl-CoA; trans-Geranyl-CoA; 7-Methyl-3-oxo-6-octenoyl-CoA; (2E)-5-Methylhexa-2,4-dienoyl-CoA; 3-Hydroxy-5-methylhex-4-enoyl-CoA; 5-Methylhex-4-enoyl-CoA; 5-Methyl-3-oxo-4-hexenoyl-CoA; [(1R)-2,2,3-Trimethyl-5-oxocyclopent-3-enyl]acetate; Bornane-2,6-dione; [(2R)-3,3,4-Trimethyl-6-oxo-3,6-dihydro-1H-pyran-2-yl]acetyl-CoA; (+)-6-exo-Hydroxycamphor; (+)-6-endo-Hydroxycamphor; [(1S)-4-Hydroxy-2,2,3-trimethylcyclopent-3-enyl]acetate; (-)-Bornane-2,5-dione; (-)-5-Oxo-1,2-campholide; (-)-3-exo-Hydroxycamphor

## Related pathways
- Valine, leucine and isoleucine degradation
